Pathway: Styrene degradation - Limnobacter thiooxidans
KEGG pathway lto00643
Organism: Limnobacter thiooxidans (Prokaryotes > Bacteria > Betaproteobacteria > Limnobacter)
Genes are placed on KEGG's reference pathway by orthology. The organism may not use every step.
Class: Metabolism > Xenobiotics biodegradation and metabolism

[Reactions]
* Acrylamide => Acrylic acid. Acrylic acid + Ammonia <=> Acrylamide + H2O (R05551, EC 3.5.1.4). Catalysed by amidase: RGQ30_14800, RGQ30_18900.
* 2-Phenylacetamide => Phenylacetic acid. 2-Phenylacetamide + H2O <=> Phenylacetic acid + Ammonia (R02540, EC 3.5.1.4). Catalysed by amidase: RGQ30_14800, RGQ30_18900.
* Phenylacetonitrile => Phenylacetic acid. Phenylacetonitrile + 2 H2O <=> Phenylacetic acid + Ammonia (R07855, EC 3.5.5.1). Catalysed by nitrilase: RGQ30_11490.
